One subsystem of EMBL GEMs Lactobacillus uvarum DSM 19971, a genome-scale metabolic model of Lactobacillus uvarum DSM 19971: 26 reactions and 19 genes.
The model file names no subsystems; reactions are grouped by the subsystem or pathway that their identifiers have in BiGG, VMH, KEGG or MetaCyc, so a group may be only a fragment of its pathway.

- N2-Acetyl-L-ornithine + 2-Oxoglutarate <=> N-Acetyl-L-glutamate 5-semialdehyde + L-Glutamate in the cytosol. Acetylornithine transaminase (EC 2.6.1.11), encoded by WP_057736359.1 or WP_057737237.1.
- N-Acetyl-L-glutamate 5-semialdehyde + NADP+ + Phosphate <=> N-Acetyl-L-glutamyl 5-phosphate + H+ + NADPH in the cytosol. N-acetyl-g-glutamyl-phosphate reductase (EC 1.2.1.38), encoded by WP_057737222.1.
- Acetyl-CoA + L-Glutamate => N-Acetyl-L-glutamate + CoA + H+ in the cytosol. N-acetylglutamate synthase (EC 2.3.1.1), encoded by WP_057737220.1.
- N-Acetyl-L-glutamate + ATP => N-Acetyl-L-glutamyl 5-phosphate + ADP in the cytosol. Acetylglutamate kinase (EC 2.7.2.8), encoded by WP_057737218.1.
- ATP + L-Glutamate => ADP + L-Glutamate 5-phosphate in the cytosol. Glutamate 5-kinase (EC 2.7.2.11), encoded by WP_057736471.1.
- L-Glutamate 5-phosphate + H+ + NADPH => L-Glutamate 5-semialdehyde + NADP+ + Phosphate in the cytosol. Glutamate-5-semialdehyde dehydrogenase (EC 1.2.1.41), encoded by WP_057736472.1.
- L-Glutamate 5-semialdehyde => 1-Pyrroline-5-carboxylate + H+ + H2O in the cytosol. L-glutamate 5-semialdehyde dehydratase (spontaneous), spontaneous (no gene).
- 1-Pyrroline-5-carboxylate + 2 H+ + NADPH => NADP+ + L-Proline in the cytosol. Pyrroline-5-carboxylate reductase (EC 1.5.1.2), encoded by WP_057738538.1 or WP_083489128.1.
- 1-Pyrroline-5-carboxylate + 2 H+ + NADH => NAD+ + L-Proline in the cytosol. Pyrroline-5-carboxylate reductase(nadh) (EC 1.5.99.8), encoded by WP_057738538.1 or WP_083489128.1.
- S-Adenosyl-L-methionine + H+ => S-Adenosylmethioninamine + CO2 in the cytosol. Adenosylmethionine decarboxylase (EC 4.1.1.50), no gene assigned.
- S-Adenosylmethioninamine + Putrescine => 5-Methylthioadenosine + H+ + Spermidine in the cytosol. Spermidine synthase (EC 2.5.1.16), no gene assigned.
- 5-Methylthioadenosine + Phosphate => Adenine + 5-Methylthio-5-deoxy-D-ribose 1-phosphate in the cytosol. 5  methylthioadenosine phosphorylase (EC 2.4.2.28), no gene assigned.
- 5-Methylthio-5-deoxy-D-ribose 1-phosphate <=> 5-Methylthio-5-deoxy-D-ribulose 1-phosphate in the cytosol. 5-methylthioribose-1-phosphate isomerase (EC 5.3.1.23), no gene assigned.
- 5-Methylthio-5-deoxy-D-ribulose 1-phosphate => H2O + 2,3-diketo-5-methylthio-1-phosphopentane in the cytosol. 5-Methylthio-5-deoxy-D-ribulose 1-phosphate dehydratase (EC 4.2.1.109), no gene assigned.
- 3 H2O + 2 NAD+ + 2,3-diketo-5-methylthio-1-phosphopentane => Formate + 4 H+ + 2 NADH + Phosphate + 2-keto-4-methylthiobutyrate in the cytosol. 2,3-diketo-5-methylthio-1-phosphopentane degradation reaction, no gene assigned.
- 2 ATP + L-Glutamine + H2O + Bicarbonate => 2 ADP + Carbamoyl phosphate + L-Glutamate + 2 H+ + Phosphate in the cytosol. Carbamoyl-phosphate synthase (glutamine-hydrolysing) (EC 6.3.5.5), encoded by WP_057735522.1 and WP_057735523.1.
- Carbamoyl phosphate + Ornithine <=> L-Citrulline + H+ + Phosphate in the cytosol. Ornithine carbamoyltransferase (EC 2.1.3.3), encoded by WP_057737216.1.
- L-Aspartate + ATP + L-Citrulline => AMP + N(omega)-(L-Arginino)succinate + H+ + Diphosphate in the cytosol. Argininosuccinate synthase (EC 6.3.4.5), encoded by WP_057736683.1.
- N(omega)-(L-Arginino)succinate <=> L-Arginine + Fumarate in the cytosol. Argininosuccinate lyase (EC 4.3.2.1), encoded by WP_057736681.1.
- H+ + Ornithine => CO2 + Putrescine in the cytosol. Ornithine Decarboxylase (EC 4.1.1.17), encoded by WP_057736390.1.
- 2-Oxoglutarate + Putrescine => 4-Aminobutanal + L-Glutamate in the cytosol. Putrescine Transaminase (EC 2.6.1.82), encoded by WP_057736372.1.
- 4-Aminobutanal + H2O + NAD+ => 4-Aminobutanoate + 2 H+ + NADH in the cytosol. Aminobutyraldehyde dehydrogenase (EC 1.2.1.3), no gene assigned.
- 4-Aminobutanoate + 2-Oxoglutarate => L-Glutamate + Succinic semialdehyde in the cytosol. 4-aminobutyrate transaminase (EC 2.6.1.19), encoded by WP_057735481.1 or WP_057736372.1 or WP_083489102.1.
- H2O + NAD+ + Succinic semialdehyde => 2 H+ + NADH + Succinate in the cytosol. Succinate-semialdehyde dehydrogenase (NAD) (EC 1.2.1.24), encoded by WP_057737079.1.
- H2O + NADP+ + Succinic semialdehyde => 2 H+ + NADPH + Succinate in the cytosol. Succinate-semialdehyde dehydrogenase (NADP) (EC 1.2.1.79), encoded by WP_057737079.1.
- 2-Oxoglutarate + Ornithine => L-Glutamate + L-Glutamate 5-semialdehyde in the cytosol. Ornithine transaminase (EC 2.6.1.13), encoded by WP_057736359.1.

Subsystem: Arginine and proline metabolism